A KEGG organism pathway
Organism: Klebsiella quasivariicola (Prokaryotes > Bacteria > Enterobacteria > Klebsiella)
Derived from the reference map by orthology, which does not show that the pathway is active here.
Only part of this genome's gene assignments is listed here.

## Reaction sequence 1 (genes listed for only part of it)
1) L-Arginine => N2-Succinyl-L-arginine. Reaction R00832.
2) N2-Succinyl-L-arginine => N2-Succinyl-L-ornithine. N2-Succinyl-L-arginine + 2 H2O <=> N2-Succinyl-L-ornithine + CO2 + 2 Ammonia (R04189, EC 3.5.3.23). Catalysed by succinylarginine dihydrolase: astB (B8P98_15120), astB (B8P98_16220).
3) N2-Succinyl-L-ornithine => N-Succinyl-L-glutamate 5-semialdehyde. N2-Succinyl-L-ornithine + 2-Oxoglutarate <=> N-Succinyl-L-glutamate 5-semialdehyde + L-Glutamate (R04217, EC 2.6.1.81). Catalysed by succinylornithine aminotransferase: B8P98_16235.
4) N-Succinyl-L-glutamate 5-semialdehyde => N-Succinyl-L-glutamate. N-Succinyl-L-glutamate 5-semialdehyde + NAD+ + H2O <=> N-Succinyl-L-glutamate + NADH + H+ (R05049, EC 1.2.1.71). Catalysed by succinylglutamic semialdehyde dehydrogenase: astD (B8P98_15125), astD (B8P98_16225).
5) N-Succinyl-L-glutamate => L-Glutamate. N-Succinyl-L-glutamate + H2O <=> L-Glutamate + Succinate (R00411, EC 3.5.1.96). Catalysed by succinylglutamate desuccinylase: astE (B8P98_15115), astE (B8P98_16215).

## Reaction sequence 2
1) L-Proline => (S)-1-Pyrroline-5-carboxylate. L-Proline + Quinone <=> (S)-1-Pyrroline-5-carboxylate + Hydroquinone (R01253, EC 1.5.5.2). Catalysed by RHH-type transcriptional regulator, proline utilization regulon repressor / proline dehydrogenase / delta 1-pyrroline-5-carboxylate dehydrogenase: putA (B8P98_18035).
2) (S)-1-Pyrroline-5-carboxylate <=> L-Glutamate 5-semialdehyde. L-Glutamate 5-semialdehyde <=> (S)-1-Pyrroline-5-carboxylate + H2O (R03314). Non-enzymatic.
3) L-Glutamate 5-semialdehyde => L-Glutamate. L-Glutamate 5-semialdehyde + NADP+ + H2O <=> L-Glutamate + NADPH + H+ (R13148, EC 1.2.1.88). Catalysed by RHH-type transcriptional regulator, proline utilization regulon repressor / proline dehydrogenase / delta 1-pyrroline-5-carboxylate dehydrogenase: putA.

## Reaction sequence 3 (genes listed for only part of it)
1) L-Arginine => Agmatine. Reaction R00566.
2) Agmatine => Putrescine. Agmatine + H2O <=> Putrescine + Urea (R01157, EC 3.5.3.11). Catalysed by agmatinase: speB (B8P98_03990).
3) New starting compound: S-Adenosyl-L-methionine => S-Adenosylmethioninamine. Reaction R00178.
4) S-Adenosylmethioninamine + Putrescine => Spermidine. S-Adenosylmethioninamine + Putrescine <=> 5'-Methylthioadenosine + Spermidine (R01920, EC 2.5.1.16). Catalysed by spermidine synthase: B8P98_23090.

## Further reactions
- L-Glutamyl 5-phosphate => L-Glutamate 5-semialdehyde. L-Glutamate 5-semialdehyde + Orthophosphate + NADP+ <=> L-Glutamyl 5-phosphate + NADPH + H+ (R03313, EC 1.2.1.41). Catalysed by glutamate-5-semialdehyde dehydrogenase: proA (B8P98_22200).
- L-Ornithine => Putrescine. L-Ornithine <=> Putrescine + CO2 (R00670, EC 4.1.1.17). Catalysed by ornithine decarboxylase: B8P98_03855.
- 4-Guanidinobutanoate <=> 4-Aminobutanoate. 4-Guanidinobutanoate + H2O <=> 4-Aminobutanoate + Urea (R01990, EC 3.5.3.7). Catalysed by guanidinobutyrase: speB (B8P98_06340).
- 4-Aminobutyraldehyde => 4-Aminobutanoate. 4-Aminobutyraldehyde + NAD+ + H2O <=> 4-Aminobutanoate + NADH + H+ (R02549, EC 1.2.1.19). Catalysed by aminobutyraldehyde dehydrogenase: patD (B8P98_12870).
- Putrescine => 4-Aminobutyraldehyde. Putrescine + 2-Oxoglutarate <=> 4-Aminobutyraldehyde + L-Glutamate (R01155, EC 2.6.1.82). Catalysed by putrescine aminotransferase: ygjG (B8P98_03285).
- L-Glutamate 5-semialdehyde => L-Glutamate. L-Glutamate 5-semialdehyde + NAD+ + H2O <=> L-Glutamate + NADH + H+ (R00245, EC 1.2.1.88). Catalysed by RHH-type transcriptional regulator, proline utilization regulon repressor / proline dehydrogenase / delta 1-pyrroline-5-carboxylate dehydrogenase: putA.
- (S)-1-Pyrroline-5-carboxylate => L-Glutamate. (S)-1-Pyrroline-5-carboxylate + NAD+ + 2 H2O <=> L-Glutamate + NADH + H+ (R00707, EC 1.2.1.88). Catalysed by RHH-type transcriptional regulator, proline utilization regulon repressor / proline dehydrogenase / delta 1-pyrroline-5-carboxylate dehydrogenase: putA.
- L-4-Hydroxyglutamate semialdehyde => L-erythro-4-Hydroxyglutamate. L-erythro-4-Hydroxyglutamate + NADH + H+ <=> L-4-Hydroxyglutamate semialdehyde + NAD+ + H2O (R05051, EC 1.2.1.88). Catalysed by RHH-type transcriptional regulator, proline utilization regulon repressor / proline dehydrogenase / delta 1-pyrroline-5-carboxylate dehydrogenase: putA.
- L-erythro-4-Hydroxyglutamate => (4R)-4-Hydroxy-2-oxoglutarate. L-erythro-4-Hydroxyglutamate + 2-Oxoglutarate <=> (4R)-4-Hydroxy-2-oxoglutarate + L-Glutamate (R05052, EC 2.6.1.1). Catalysed by aspartate aminotransferase: B8P98_18470.
- L-1-Pyrroline-3-hydroxy-5-carboxylate => L-erythro-4-Hydroxyglutamate. L-1-Pyrroline-3-hydroxy-5-carboxylate + NAD+ + 2 H2O <=> L-erythro-4-Hydroxyglutamate + NADH + H+ (R04444, EC 1.2.1.88). Catalysed by RHH-type transcriptional regulator, proline utilization regulon repressor / proline dehydrogenase / delta 1-pyrroline-5-carboxylate dehydrogenase: putA.
- L-1-Pyrroline-3-hydroxy-5-carboxylate => L-erythro-4-Hydroxyglutamate. L-1-Pyrroline-3-hydroxy-5-carboxylate + NADP+ + 2 H2O <=> L-erythro-4-Hydroxyglutamate + NADPH + H+ (R04445, EC 1.2.1.88). Catalysed by RHH-type transcriptional regulator, proline utilization regulon repressor / proline dehydrogenase / delta 1-pyrroline-5-carboxylate dehydrogenase: putA.

The pathway described above: Arginine and proline metabolism - Klebsiella quasivariicola
KEGG pathway kqv00330
Class: Metabolism > Amino acid metabolism

## Modules complete in this genome
- Proline biosynthesis, glutamate => proline (M00015)
- Arginine succinyltransferase pathway, arginine => glutamate (M00879)
- Proline degradation, proline => glutamate (M00970)
